A KEGG organism pathway
Organism: Caldibacillus thermoamylovorans (Prokaryotes > Bacteria > Bacilli > Caldibacillus)
The steps and any description are KEGG's general ones. This genome's genes are matched to them by orthology.

Reaction sequence 1:
(1) Acetyl-CoA <=> Acetyl phosphate. Acetyl-CoA + Orthophosphate <=> CoA + Acetyl phosphate (R00230, EC 2.3.1.8). Catalysed by phosphate acetyltransferase: pta (CQJ30_18375).
(2) Acetyl phosphate <=> Acetate. ATP + Acetate <=> ADP + Acetyl phosphate (R00315, EC 2.7.2.1). Catalysed by acetate kinase: CQJ30_13685.

Further reactions:
- L-Glutamate => 2-Oxoglutarate. L-Glutamate + NAD+ + H2O <=> 2-Oxoglutarate + Ammonia + NADH + H+ (R00243, EC 1.4.1.2). Catalysed by glutamate dehydrogenase: CQJ30_11545.
- Taurine => 5-L-Glutamyl-taurine. (5-L-Glutamyl)-peptide + Taurine <=> Peptide + 5-L-Glutamyl-taurine (R01687, EC 2.3.2.2). Catalysed by gamma-glutamyltranspeptidase / glutathione hydrolase: ggt (CQJ30_18060).
- L-Alanine <=> Pyruvate. L-Alanine + NAD+ + H2O <=> Pyruvate + Ammonia + NADH + H+ (R00396, EC 1.4.1.1). Catalysed by alanine dehydrogenase: ald (CQJ30_07060).

This pathway is Taurine and hypotaurine metabolism - Caldibacillus thermoamylovorans.
KEGG pathway bthv00430
Class: Metabolism > Metabolism of other amino acids

Modules complete in this genome:
- Phosphate acetyltransferase-acetate kinase pathway, acetyl-CoA => acetate (M00579)
